Organism: Caenorhabditis latens. Proteins placed by automatic annotation (unreviewed entries).

Other members. Genes: FL83_12497 (A0A261BT13), FL83_09953 (A0A261BYS0)

Pathway: GDP-L-fucose biosynthesis via de novo pathway (nucleotide-sugar biosynthesis) in Caenorhabditis latens.
